Galactose metabolism in Gelidibacter sediminis

Class: Carbohydrate metabolism. Proteins placed by automatic annotation (unreviewed entries).

Member: UDP-glucose--hexose-1-phosphate uridylyltransferase (EC 2.7.7.12). Genes: BXY82_0660 (A0A4R7Q931)
  alpha-D-galactose 1-phosphate + UDP-alpha-D-glucose = alpha-D-glucose 1-phosphate + UDP-alpha-D-galactose [RHEA:13989]
Member: UDP-glucose 4-epimerase (EC 5.1.3.2). Genes: BXY82_1258 (A0A4R7Q850)
  UDP-alpha-D-glucose = UDP-alpha-D-galactose [RHEA:22168]
